1202713.3 (emmamglass/ProbioticsAndWomensHealth): Chloroalkane and chloroalkene degradation
Organism: Paenalcaligenes suwonensis
8 reactions and 14 genes.
The model file names no subsystems; reactions are grouped by the subsystem or pathway that their identifiers have in BiGG, VMH, KEGG or MetaCyc, so a group may be only a fragment of its pathway.
Gene identifiers with a prefix, such as dia:Dtpsy_1592, appear to be sequence matches in KEGG and can belong to other species.

1. cis-1,3-Dichloropropene chlorohydrolase, EC 3.8.1.5
   cis-1,3-Dichloropropene + H2O <-> H+ + Cl- + cis-3-Chloro-2-propene-1-ol  (cytosol)
   Genes: dia:Dtpsy_1592

2. 1,2-Dichloroethane halidohydrolase, EC 3.8.1.5
   Dutch liquid + H2O <-> 2-Chloroethanol + H+ + Cl-  (cytosol)
   Genes: dia:Dtpsy_1592

3. trans-1,3-Dichloropropene chlorohydrolase, EC 3.8.1.5
   trans-1,3-Dichloropropene + H2O <-> trans-3-Chloro-2-propene-1-ol + H+ + Cl-  (cytosol)
   Genes: dia:Dtpsy_1592

4. 2-Chloroethanol:Cytochrome C Oxidoreductase, EC 1.1.2.8
   2-Chloroethanol + Pyrroloquinoline-quinone -> 2-Chloroethanal + PQQH2  (cytosol)
   Genes: pars:DRW48_13460

5. Chloroacetaldehyde:NAD+ oxidoreductase, EC 1.2.1.-, 1.2.1.3
   2-Chloroethanal + H2O + NAD <-> Chloroacetic acid + NADH + 2 H+  (cytosol)
   Genes: mcht:MCHIJ_13890 or bpt:Bpet3496

6. cis-3-Chloro-2-propene-1-ol:NAD+ oxidoreductase, EC 1.1.1.1
   cis-3-Chloro-2-propene-1-ol + NAD <-> NADH + H+ + cis-3-Chloroallyl aldehyde  (cytosol)
   Genes: bxe:Bxe_C1266 or put:PT7_2764 or pca:Pcar_2506 or mlo:mlr1178 or gfe:Gferi_05060 or bpe:BP0777 or bhz:ACR54_00695 or rpus:CFBP5875_06590

7. rxn06890, EC 1.2.1.3
   cis-3-Chloroallyl aldehyde + H2O -> cis-3-Chloroacrylic acid + 3 H+  (cytosol)
   Genes: mcht:MCHIJ_13890 or bpt:Bpet3496

8. Reduced Ferredoxin:Acetylene Oxidoreductase (Atp-Hydrolysing), EC 1.18.6.1
   Ethyne + H2O + ATP + H+ + Reducedferredoxin <-> Ethylene + ADP + Phosphate + Oxidizedferredoxin  (cytosol)
   Genes: rva:Rvan_3589 or mvu:Metvu_0884